Organism: Xanthomonas campestris pv. campestris ATCC 33913, genome GCF_000007145.1 (Gammaproteobacteria); 10 of 18 orthologous groups of one pathway present.

- GlpA, Glycerol-3-phosphate dehydrogenase (COG0578; EC 1.1.5.3): XCC_RS01880 (WP_011035614.1, 508 aa)
- GpsA, Glycerol-3-phosphate dehydrogenase (COG0240; EC 1.1.1.94): XCC_RS01080 (WP_011035460.1, 341 aa)
- LldD, Isopentenyl-diphosphate delta-isomerase (COG1304; EC 5.3.3.2): XCC_RS00555 (WP_011035364.1, 386 aa)
- Dxr, 1-deoxy-D-xylulose 5-phosphate reductoisomerase (COG0743; EC 1.1.1.267): XCC_RS07125 (WP_011036559.1, 396 aa)
- IspA, Geranylgeranyl pyrophosphate synthase (COG0142; EC 2.5.1.10): XCC_RS13500 (WP_011037730.1, 291 aa), XCC_RS14180 (WP_011037866.1, 332 aa)
- IspD, 2-C-methyl-D-erythritol 4-phosphate cytidylyltransferase (COG1211; EC 2.7.7.60): XCC_RS08880 (WP_011036879.1, 265 aa)
- IspE, 4-diphosphocytidyl-2-C-methyl-D-erythritol 2-phosphate synthase (COG1947; EC 2.7.1.148): XCC_RS04515 (WP_011036107.1, 295 aa)
- IspF, 2-C-methyl-D-erythritol 2,4-cyclodiphosphate synthase (COG0245; EC 4.6.1.12): XCC_RS08885 (WP_011036880.1, 163 aa)
- IspG, 4-hydroxy-3-methylbut-2-enyl diphosphate synthase IspG/GcpE (COG0821; EC 1.17.7.1;EC 1.17.7.3): XCC_RS09280 (WP_011036954.1, 421 aa)
- IspH, 4-Hydroxy-3-methylbut-2-enyl diphosphate reductase IspH (COG0761; EC 1.17.7.4): XCC_RS06015 (WP_011036355.1, 316 aa)
Not found in this genome: DAK1 (COG2376), GldA (COG0371), PksG (COG3425), HMG1 (COG1257), ERG12 (COG1577), ERG8 (COG3890), MVD1 (COG3407), Idi (COG1443)

Pathway or system: Isoprenoid biosynthesis.
